Tetrahydrofolate interconversion in Stenotrophomonas terrae

Class: One-carbon metabolism. Proteins placed by automatic annotation (unreviewed entries).

Member: glycine hydroxymethyltransferase (EC 2.1.2.1). Genes: glyA (ABB27_06220, A0A0R0CIQ1)
  (6R)-5,10-methylene-5,6,7,8-tetrahydrofolate + glycine + H2O = (6S)-5,6,7,8-tetrahydrofolate + L-serine [RHEA:15481]
Member: methylenetetrahydrofolate reductase (NADH) (EC 1.5.1.54); methylenetetrahydrofolate reductase [NAD(P)H] (EC 1.5.1.20). Genes: ABB27_06425 (A0A0R0CJ29), ABB27_00885 (A0A0R0D2D3)
  (6S)-5-methyl-5,6,7,8-tetrahydrofolate + NAD(+) = (6R)-5,10-methylene-5,6,7,8-tetrahydrofolate + NADH + H(+) [RHEA:19821]
Member: methylenetetrahydrofolate dehydrogenase (NADP(+)) (EC 1.5.1.5); methenyltetrahydrofolate cyclohydrolase (EC 3.5.4.9). Genes: folD (ABB27_08105, A0A0R0CNM8)
  (6R)-5,10-methylene-5,6,7,8-tetrahydrofolate + NADP(+) = (6R)-5,10-methenyltetrahydrofolate + NADPH [RHEA:22812]
  (6R)-5,10-methenyltetrahydrofolate + H2O = (6R)-10-formyltetrahydrofolate + H(+) [RHEA:23700]
